Predicted complex KIAA0586-NEK10
Organism: Homo sapiens
Complex Portal accession: CPX-16538

Components:
1. NEK10 (Serine/threonine-protein kinase Nek10, UniProt Q6ZWH5)
2. KIAA0586 (Protein TALPID3, UniProt Q9BVV6)

hu.MAP: huMAP3_04237.1
Evidence: machine learning method evidence used in automatic assertion (ECO:0008004)